One subsystem of phaeogem Pelvetia canaliculata, a genome-scale metabolic model of Pelvetia canaliculata: 4 reactions and 5 genes.

- L-2-aminoadipate + 2-oxoglutarate <=> L-glutamate + 2-oxoadipate in the cytosol. L-2-Aminoadipate:2-oxoglutarate aminotransferase, encoded by (P_canaliculata_contig45259_16866_1 and P_canaliculata_contig716_20706_1) or (P_canaliculata_contig23060_11220_1).
- (2R)-homocitrate => H2O + cis-homoaconitate in the cytosol. 2-Hydroxybutane-1,2,4-tricarboxylate hydro-lyase, no gene assigned.
- cis-homoaconitate + H2O => (1R,2S)-homoisocitrate in the cytosol. Homoisocitrate hydro-lyase, encoded by P_canaliculata_contig7775_21442_1.
- (1R,2S)-homoisocitrate + NAD+ => NADH + 2-oxoadipate + CO2 in the cytosol. (1R,2S)-1-hydroxybutane-1,2,4-tricarboxylate:NAD+ oxidoreductase, encoded by P_canaliculata_contig1740_8799_1.

Subsystem: L-lysine biosynthesis V